Type II secretion/Type IV pili in Granulicella tundricola MP5ACTX9

Genome GCF_000178975.2 (Acidobacteriota); 9 of 27 orthologous groups present.

- GspD, Type II/type III secretion systems/type IV pilus secretin GspD/PulD/PilQ/YscC/InvG/EscC/HrcC,GspD/ SctC family (COG1450): ACIX9_RS08460 (WP_013580062.1, 819 aa), ACIX9_RS12120 (WP_013580782.1, 635 aa), ACIX9_RS13470 (WP_013581039.1, 258 aa)
- GspE, Type II secretion system/type IV pilus assembly ATPase GspE/PulE/PilB (COG2804): ACIX9_RS04745 (WP_013579335.1, 545 aa)
- GspF, Type II secretion system/type IV pilus membrane platform protein GspF/PulF/PilC (COG1459): ACIX9_RS04725 (WP_013579331.1, 399 aa)
- GspL, Type II secretion system/type IV pilus alignment protein GspL/PulL/PilM (COG4972): ACIX9_RS04755 (WP_013579337.1, 406 aa)
- GspM, Type II secretion system/type IV pilus alignment protein GspM/PulM/PilN (COG3166): ACIX9_RS04760 (WP_013579338.1, 264 aa)
- GspO, Type II secretion system/type IV prepilin peptidase GspO/PulO/PilD (COG1989): ACIX9_RS11955 (WP_013580750.1, 314 aa)
- GspO, Type II secretion system/type IV prepilin peptidase GspO/PulO/PilD (COG2165): ACIX9_RS04775 (WP_013579341.1, 317 aa), ACIX9_RS07800 (WP_013579935.1, 173 aa), ACIX9_RS08465 (WP_013580063.1, 165 aa), ACIX9_RS08470 (WP_041597566.1, 137 aa)
- PilO, Type II secretion system/type IV pilus alignment protein PilO (COG3167): ACIX9_RS04765 (WP_013579339.1, 231 aa)
- PilF, Type IV pilus assembly pilotin PilF, contains TPR repeats (COG3063): ACIX9_RS06005 (WP_013579585.1, 690 aa), ACIX9_RS09165 (WP_013580198.1, 272 aa), ACIX9_RS09175 (WP_041597014.1, 333 aa), ACIX9_RS09610 (WP_157477443.1, 287 aa), ACIX9_RS16500 (WP_013581633.1, 502 aa), ACIX9_RS19845 (WP_013572878.1, 234 aa), ACIX9_RS20045 (WP_013572915.1, 809 aa), ACIX9_RS20245 (WP_041598016.1, 684 aa), ACIX9_RS20620 (WP_198152243.1, 669 aa), ACIX9_RS21385 (WP_013582277.1, 553 aa)
Not found in this genome: EpsS (COG6003), FimT (COG4970), GspC (COG3031), GspN (COG6001), GspS (COG6002), ComE (COG4796), PulJ (COG4795), FimV (COG3170), PilA (COG4969), PilE (COG4968), PilJ (COG6004), PilT (COG2805), PilV (COG4967), PilW (COG4966), PilX (COG4726), PilY1 (COG3419), PilX2 (COG6006), PilY2 (COG6005)
